Na+-translocating Fd:NADH oxidoreductase in Melittangium boletus DSM 14713

Genome GCF_002305855.1 (Myxococcota); 1 of 6 orthologous groups present.

- RnfG, Na+-translocating ferredoxin:NAD+ oxidoreductase RNF, RnfG subunit (COG4659; EC 7.2.1.2): MEBOL_RS38475 (WP_095982070.1, 187 aa)
  2 reduced [2Fe-2S]-[ferredoxin] + Na(+)(in) + NAD(+) + H(+) = 2 oxidized [2Fe-2S]-[ferredoxin] + Na(+)(out) + NADH
Not found in this genome: RnfA (COG4657), RnfB (COG2878), RnfC (COG4656), RnfD (COG4658), RnfE (COG4660)
